Organism: Shewanella psychrophila. Proteins placed by automatic annotation (unreviewed entries).

Sub-pathway: chorismate from D-erythrose 4-phosphate and phosphoenolpyruvate
Step 1 of 7: 3-deoxy-7-phosphoheptulonate synthase (EC 2.5.1.54). Genes: Sps_00532 (A0A1S6HJN6), Sps_02420 (A0A1S6HQ12), Sps_04580 (A0A1S6HVS6)
  D-erythrose 4-phosphate + phosphoenolpyruvate + H2O = 7-phospho-2-dehydro-3-deoxy-D-arabino-heptonate + phosphate [RHEA:14717]
Step 2 of 7: 3-dehydroquinate synthase (EC 4.2.3.4). Genes: aroB (Sps_05410, A0A1S6HYH1)
  7-phospho-2-dehydro-3-deoxy-D-arabino-heptonate = 3-dehydroquinate + phosphate [RHEA:21968]
Step 3 of 7: 3-dehydroquinate dehydratase (EC 4.2.1.10). Genes: aroQ (Sps_03031, A0A1S6HRQ2)
  3-dehydroquinate = 3-dehydroshikimate + H2O [RHEA:21096]
Step 4 of 7: shikimate dehydrogenase (NADP(+)) (EC 1.1.1.25). Genes: aroE (Sps_00077, A0A1S6HIG1)
  shikimate + NADP(+) = 3-dehydroshikimate + NADPH + H(+) [RHEA:17737]
Step 5 of 7: shikimate kinase (EC 2.7.1.71). Genes: aroK (Sps_05411, A0A1S6HY94)
  shikimate + ATP = 3-phosphoshikimate + ADP + H(+) [RHEA:13121]
Step 6 of 7: 3-phosphoshikimate 1-carboxyvinyltransferase (EC 2.5.1.19). Genes: aroA (Sps_00815, A0A1S6HKF8)
  3-phosphoshikimate + phosphoenolpyruvate = 5-O-(1-carboxyvinyl)-3-phosphoshikimate + phosphate [RHEA:21256]
Step 7 of 7: chorismate synthase (EC 4.2.3.5). Genes: aroC (Sps_01783, A0A1S6HN56)
  5-O-(1-carboxyvinyl)-3-phosphoshikimate = chorismate + phosphate [RHEA:21020]

Pathway: chorismate biosynthesis (metabolic intermediate biosynthesis) in Shewanella psychrophila.
